Pyridoxal 5'-phosphate salvage in Grimontia sedimenti

Class: Cofactor metabolism. Proteins placed by automatic annotation (unreviewed entries).

Sub-pathway: pyridoxal 5'-phosphate from pyridoxine 5'-phosphate
Step 1 of 1: pyridoxal 5'-phosphate synthase (EC 1.4.3.5). Genes: pdxH (G5S52_07745, A0A6M1RAU2)
  pyridoxine 5'-phosphate + O2 = pyridoxal 5'-phosphate + H2O2 [RHEA:15149]
  pyridoxamine 5'-phosphate + O2 + H2O = pyridoxal 5'-phosphate + H2O2 + NH4(+) [RHEA:15817]
